Amino sugar and nucleotide sugar metabolism - Polyangium aurulentum
KEGG pathway pauu00520
Organism: Polyangium aurulentum (Prokaryotes > Bacteria > Myxococcota > Polyangium)
Genes are placed on KEGG's reference pathway by orthology. The organism may not use every step.
Class: Metabolism > Glycan biosynthesis and metabolism

UDP-MurNAc biosynthesis, Fru-6P => UDP-MurNAc (module M00995, complete in this genome)
1) D-Fructose 6-phosphate => D-Glucosamine 6-phosphate. L-Glutamine + D-Fructose 6-phosphate <=> L-Glutamate + D-Glucosamine 6-phosphate (R00768, EC 2.6.1.16). Catalysed by glutamine---fructose-6-phosphate transaminase (isomerizing): glmS (E8A73_007580).
2) D-Glucosamine 6-phosphate <=> alpha-D-Glucosamine 1-phosphate. alpha-D-Glucosamine 1-phosphate <=> D-Glucosamine 6-phosphate (R02060, EC 5.4.2.10). Catalysed by phosphoglucosamine mutase: glmM (E8A73_006700).
3) alpha-D-Glucosamine 1-phosphate => N-Acetyl-alpha-D-glucosamine 1-phosphate. Acetyl-CoA + alpha-D-Glucosamine 1-phosphate <=> CoA + N-Acetyl-alpha-D-glucosamine 1-phosphate (R05332, EC 2.3.1.157). Catalysed by bifunctional UDP-N-acetylglucosamine pyrophosphorylase / glucosamine-1-phosphate N-acetyltransferase: glmU (E8A73_010305).
4) N-Acetyl-alpha-D-glucosamine 1-phosphate => UDP-N-acetyl-alpha-D-glucosamine. UTP + N-Acetyl-alpha-D-glucosamine 1-phosphate <=> Diphosphate + UDP-N-acetyl-alpha-D-glucosamine (R00416, EC 2.7.7.23). Catalysed by bifunctional UDP-N-acetylglucosamine pyrophosphorylase / glucosamine-1-phosphate N-acetyltransferase: glmU.
5) UDP-N-acetyl-alpha-D-glucosamine => UDP-N-acetyl-3-(1-carboxyvinyl)-D-glucosamine. Phosphoenolpyruvate + UDP-N-acetyl-alpha-D-glucosamine <=> UDP-N-acetyl-3-(1-carboxyvinyl)-D-glucosamine + Orthophosphate (R00660, EC 2.5.1.7). Catalysed by UDP-N-acetylglucosamine 1-carboxyvinyltransferase: murA (E8A73_020320).
6) UDP-N-acetyl-3-(1-carboxyvinyl)-D-glucosamine => UDP-N-acetylmuramate. UDP-N-acetylmuramate + NAD+ <=> UDP-N-acetyl-3-(1-carboxyvinyl)-D-glucosamine + NADH + H+ (R03191, EC 1.3.1.98). Catalysed by UDP-N-acetylmuramate dehydrogenase: E8A73_010540. Alternatively: UDP-N-acetylmuramate + NADP+ <=> UDP-N-acetyl-3-(1-carboxyvinyl)-D-glucosamine + NADPH + H+ (R03192, EC 1.3.1.98). Catalysed by UDP-N-acetylmuramate dehydrogenase: E8A73_010540.

UDP-Glc biosynthesis, Glc => UDP-Glc (module M00549, complete in this genome)
1) alpha-D-Glucose => alpha-D-Glucose 6-phosphate. ATP + alpha-D-Glucose <=> ADP + alpha-D-Glucose 6-phosphate (R01786, EC 2.7.1.2). Catalysed by glucokinase: E8A73_043715; glucokinase: E8A73_016755. Alternatively: Polyphosphate + alpha-D-Glucose <=> Polyphosphate + alpha-D-Glucose 6-phosphate (R02189, EC 2.7.1.63). Catalysed by polyphosphate glucokinase: E8A73_020375.
2) alpha-D-Glucose 6-phosphate <=> D-Glucose 1-phosphate. D-Glucose 1-phosphate <=> alpha-D-Glucose 6-phosphate (R00959, EC 5.4.2.2). Catalysed by phosphomannomutase / phosphoglucomutase: E8A73_011730.
3) D-Glucose 1-phosphate <=> UDP-glucose. UTP + D-Glucose 1-phosphate <=> Diphosphate + UDP-glucose (R00289, EC 2.7.7.9). Catalysed by UTP--glucose-1-phosphate uridylyltransferase: E8A73_012895.

GDP-Man biosynthesis, Fru-6P => GDP-Man (module M01000, complete in this genome)
1) D-Fructose 6-phosphate <=> D-Mannose 6-phosphate. D-Mannose 6-phosphate <=> D-Fructose 6-phosphate (R00772, EC 5.3.1.8). Catalysed by mannose-6-phosphate isomerase: E8A73_032660.
2) D-Mannose 6-phosphate <=> D-Mannose 1-phosphate (R01818, EC 5.4.2.8). Catalysed by phosphomannomutase: E8A73_030455; phosphomannomutase / phosphoglucomutase: E8A73_011730.
3) D-Mannose 1-phosphate <=> GDP-mannose. GTP + D-Mannose 1-phosphate <=> Diphosphate + GDP-mannose (R00885, EC 2.7.7.13). Catalysed by mannose-1-phosphate guanylyltransferase: E8A73_034695; mannose-1-phosphate guanylyltransferase: E8A73_020530.

UDP-GlcA/GalA biosynthesis, UDP-Glc => UDP-GlcA => UDP-GalA (module M00999, complete in this genome)
1) UDP-glucose => UDP-glucuronate. UDP-glucose + H2O + 2 NAD+ <=> UDP-glucuronate + 2 NADH + 2 H+ (R00286, EC 1.1.1.22). Catalysed by UDPglucose 6-dehydrogenase: E8A73_001825, E8A73_046465.
2) UDP-glucuronate <=> UDP-D-galacturonate (R01385, EC 5.1.3.6). Catalysed by UDP-glucuronate 4-epimerase: E8A73_007680, E8A73_040915.

UDP-Galf biosynthesis, UDP-Glc => UDP-Galf (module M01004, complete in this genome)
1) UDP-glucose <=> UDP-alpha-D-galactose (R00291, EC 5.1.3.2). Catalysed by UDP-glucose 4-epimerase: E8A73_026285, E8A73_030505, E8A73_034330, E8A73_040915, E8A73_047280, galE (E8A73_047760), galE (E8A73_048270).
2) UDP-alpha-D-galactose <=> UDP-alpha-D-galactofuranose (R00505, EC 5.4.99.9). Catalysed by UDP-galactopyranose mutase: glf (E8A73_048280).

Further reactions
  N-Acetylmuramic acid alpha-1-phosphate => UDP-N-acetylmuramate. N-Acetylmuramic acid alpha-1-phosphate + UTP <=> UDP-N-acetylmuramate + Diphosphate (R11025, EC 2.7.7.99). Catalysed by N-acetyl-alpha-D-muramate 1-phosphate uridylyltransferase: E8A73_034255.
  UDP-glucuronate => UDP-D-xylose. UDP-glucuronate <=> UDP-D-xylose + CO2 (R01384, EC 4.1.1.35). Catalysed by UDP-glucuronate decarboxylase: E8A73_002570, E8A73_018800.
  alpha-D-Galactose => alpha-D-Galactose 1-phosphate. ATP + alpha-D-Galactose <=> ADP + alpha-D-Galactose 1-phosphate (R01092, EC 2.7.1.6). Catalysed by galactokinase: galK (E8A73_047785), galK (E8A73_048290).
  UDP-N-acetyl-alpha-D-glucosamine <=> UDP-N-acetyl-D-galactosamine (R00418, EC 5.1.3.7). Catalysed by UDP-N-acetylglucosamine/UDP-N-acetyl-alpha-D-glucosaminouronate 4-epimerase: E8A73_035265.
  Chitin => N-Acetyl-D-glucosamine. Chitin + H2O <=> N-Acetyl-D-glucosamine + Chitin (R01206, EC 3.2.1.14). Catalysed by chitinase: E8A73_027850.
  Chitosan => D-Glucosaminide. Chitosan + H2O <=> D-Glucosaminide + Chitosan (R02833, EC 3.2.1.132). Catalysed by chitosanase: E8A73_042520.
  Chitin => Chitobiose. Chitin + H2O <=> Chitobiose + Chitin (R02334, EC 3.2.1.14). Catalysed by chitinase: E8A73_027850.
  Chitobiose => N-Acetyl-D-glucosamine. Chitobiose + H2O <=> 2 N-Acetyl-D-glucosamine (R00022, EC 3.2.1.52). Catalysed by beta-N-acetylhexosaminidase: nagZ (E8A73_001660).
  alpha-D-Glucose 6-phosphate <=> beta-D-Fructose 6-phosphate (R02740, EC 5.3.1.9). Catalysed by glucose-6-phosphate isomerase: E8A73_024365.
  alpha-D-Glucose 6-phosphate <=> D-Fructose 6-phosphate (R13199, EC 5.3.1.9). Catalysed by glucose-6-phosphate isomerase: E8A73_024365.
  D-Glucose 1-phosphate <=> ADP-glucose. ATP + D-Glucose 1-phosphate <=> Diphosphate + ADP-glucose (R00948, EC 2.7.7.27). Catalysed by glucose-1-phosphate adenylyltransferase: glgC (E8A73_007120).
  D-Glucose 1-phosphate <=> CDP-glucose. CTP + D-Glucose 1-phosphate <=> Diphosphate + CDP-glucose (R00956, EC 2.7.7.33). Catalysed by glucose-1-phosphate cytidylyltransferase: rfbF (E8A73_007195).
  UDP-L-arabinose <=> UDP-L-arabinofuranose (R09009, EC 5.4.99.9). Catalysed by UDP-galactopyranose mutase: glf.
  D-Fructose => D-Fructose 6-phosphate. ATP + D-Fructose <=> ADP + D-Fructose 6-phosphate (R00760, EC 2.7.1.4). Catalysed by fructokinase: E8A73_025765.

Modules complete in this genome
  UDP-Glc biosynthesis, Glc => UDP-Glc (M00549)
  UDP-GlcNAc biosynthesis, prokaryotes, Fru-6P => UDP-GlcNAc (M00909)
  UDP-MurNAc biosynthesis, Fru-6P => UDP-MurNAc (M00995)
  UDP-GlcA/GalA biosynthesis, UDP-Glc => UDP-GlcA => UDP-GalA (M00999)
  UDP-Galf biosynthesis, UDP-Glc => UDP-Galf (M01004)
  GDP-Man biosynthesis, Fru-6P => GDP-Man (M01000)
